Exchange/demand reaction in Lachnospiraceae nov ERR1022481
Subsystem of AGORA2 Lachnospiraceae nov ERR1022481, a genome-scale metabolic model of Lachnospiraceae nov ERR1022481, version 2.01. It holds 108 reactions and 113 genes.
Reactions are grouped by the subsystem they have in other AGORA2 strains.

- ATP + H2O -> ADP + H+ + phosphate in the cytoplasm. Demand for ATP, Cytosolic, no gene assigned. MetaNetX MNXR892.
- -> DNA replication in the cytoplasm. DNA replication, encoded by ERR1022481.contigs.RAST.CDS.1292 and ERR1022481.contigs.RAST.CDS.172 and unknown gene and ERR1022481.contigs.RAST.CDS.1019 and ERR1022481.contigs.RAST.CDS.1223 and (ERR1022481.contigs.RAST.CDS.1224 or ERR1022481.contigs.RAST.CDS.175) and ERR1022481.contigs.RAST.CDS.176 and ERR1022481.contigs.RAST.CDS.1198 and ERR1022481.contigs.RAST.CDS.171 and (ERR1022481.contigs.RAST.CDS.642 or ERR1022481.contigs.RAST.CDS.372) and ERR1022481.contigs.RAST.CDS.2574 and ERR1022481.contigs.RAST.CDS.2702 and (ERR1022481.contigs.RAST.CDS.626 or ERR1022481.contigs.RAST.CDS.96 or ERR1022481.contigs.RAST.CDS.2441 or ERR1022481.contigs.RAST.CDS.1146 or ERR1022481.contigs.RAST.CDS.517) and unknown gene and ERR1022481.contigs.RAST.CDS.2569 and unknown gene and (ERR1022481.contigs.RAST.CDS.2690 or ERR1022481.contigs.RAST.CDS.2129) and ERR1022481.contigs.RAST.CDS.2568 and unknown gene and ERR1022481.contigs.RAST.CDS.1103 and (ERR1022481.contigs.RAST.CDS.2225 or ERR1022481.contigs.RAST.CDS.2460) and (ERR1022481.contigs.RAST.CDS.1752 or ERR1022481.contigs.RAST.CDS.2289) and ERR1022481.contigs.RAST.CDS.3352.
- -> Protein biosynthesis in the cytoplasm. Protein biosynthesis, encoded by ERR1022481.contigs.RAST.CDS.804 and ERR1022481.contigs.RAST.CDS.777 and ERR1022481.contigs.RAST.CDS.793 and ERR1022481.contigs.RAST.CDS.1597 and ERR1022481.contigs.RAST.CDS.774 and ERR1022481.contigs.RAST.CDS.1196 and ERR1022481.contigs.RAST.CDS.776 and ERR1022481.contigs.RAST.CDS.1691 and ERR1022481.contigs.RAST.CDS.1753 and ERR1022481.contigs.RAST.CDS.761 and ERR1022481.contigs.RAST.CDS.2725 and unknown gene and ERR1022481.contigs.RAST.CDS.2242 and unknown gene and ERR1022481.contigs.RAST.CDS.3342 and ERR1022481.contigs.RAST.CDS.3259 and ERR1022481.contigs.RAST.CDS.1121 and ERR1022481.contigs.RAST.CDS.442 and ERR1022481.contigs.RAST.CDS.766 and ERR1022481.contigs.RAST.CDS.768 and (ERR1022481.contigs.RAST.CDS.3385 or ERR1022481.contigs.RAST.CDS.187) and ERR1022481.contigs.RAST.CDS.2239 and ERR1022481.contigs.RAST.CDS.749 and ERR1022481.contigs.RAST.CDS.1209 and ERR1022481.contigs.RAST.CDS.740 and ERR1022481.contigs.RAST.CDS.773 and ERR1022481.contigs.RAST.CDS.772 and ERR1022481.contigs.RAST.CDS.3105 and ERR1022481.contigs.RAST.CDS.947 and ERR1022481.contigs.RAST.CDS.753 and (ERR1022481.contigs.RAST.CDS.461 or ERR1022481.contigs.RAST.CDS.444) and ERR1022481.contigs.RAST.CDS.3344 and ERR1022481.contigs.RAST.CDS.763 and ERR1022481.contigs.RAST.CDS.775 and ERR1022481.contigs.RAST.CDS.2028 and ERR1022481.contigs.RAST.CDS.1233 and ERR1022481.contigs.RAST.CDS.1373 and ERR1022481.contigs.RAST.CDS.770 and ERR1022481.contigs.RAST.CDS.1099 and ERR1022481.contigs.RAST.CDS.800 and ERR1022481.contigs.RAST.CDS.1211 and ERR1022481.contigs.RAST.CDS.1751 and ERR1022481.contigs.RAST.CDS.754 and ERR1022481.contigs.RAST.CDS.441 and ERR1022481.contigs.RAST.CDS.2576 and unknown gene and ERR1022481.contigs.RAST.CDS.1249 and ERR1022481.contigs.RAST.CDS.760 and ERR1022481.contigs.RAST.CDS.767 and ERR1022481.contigs.RAST.CDS.1127 and ERR1022481.contigs.RAST.CDS.2005 and ERR1022481.contigs.RAST.CDS.798 and ERR1022481.contigs.RAST.CDS.794 and ERR1022481.contigs.RAST.CDS.759 and ERR1022481.contigs.RAST.CDS.752 and ERR1022481.contigs.RAST.CDS.797 and ERR1022481.contigs.RAST.CDS.443 and ERR1022481.contigs.RAST.CDS.1321 and ERR1022481.contigs.RAST.CDS.778 and ERR1022481.contigs.RAST.CDS.2545 and ERR1022481.contigs.RAST.CDS.769 and ERR1022481.contigs.RAST.CDS.1270 and ERR1022481.contigs.RAST.CDS.779 and ERR1022481.contigs.RAST.CDS.2884 and ERR1022481.contigs.RAST.CDS.3351 and ERR1022481.contigs.RAST.CDS.1692 and ERR1022481.contigs.RAST.CDS.3325 and ERR1022481.contigs.RAST.CDS.764 and ERR1022481.contigs.RAST.CDS.762 and ERR1022481.contigs.RAST.CDS.751 and ERR1022481.contigs.RAST.CDS.771 and ERR1022481.contigs.RAST.CDS.170 and ERR1022481.contigs.RAST.CDS.2165 and ERR1022481.contigs.RAST.CDS.1616 and ERR1022481.contigs.RAST.CDS.765 and ERR1022481.contigs.RAST.CDS.1126 and ERR1022481.contigs.RAST.CDS.741.
- -> RNA transcription in the cytoplasm. RNA transcription, encoded by ERR1022481.contigs.RAST.CDS.1220 and unknown gene and ERR1022481.contigs.RAST.CDS.961 and ERR1022481.contigs.RAST.CDS.796 and unknown genes and ERR1022481.contigs.RAST.CDS.795 and unknown gene and (ERR1022481.contigs.RAST.CDS.2275 or ERR1022481.contigs.RAST.CDS.1147) and ERR1022481.contigs.RAST.CDS.1124 and unknown gene and ERR1022481.contigs.RAST.CDS.750 and ERR1022481.contigs.RAST.CDS.1102.
Boundary reactions, cytoplasm, leaves the system: 4-Hydroxy-benzyl alcohol; 5-deoxyribose; Biotin.
Boundary reactions, cytoplasm, both ways: 4,5-dihydroxy-2,3-pentanedione; Produced biomass; Peptidoglycan polymer (n-1 subunits).
Boundary reactions, extracellular, both ways: meso-2,6-Diaminoheptanedioate; Acetate; N-acetyl-D-glucosamine; Adenosylcobalamin; L-alanyl-L-aspartate; L-alanyl-L-glutamine; L-alanyl-L-glutamate; L-alanylglycine; L-alanyl-L-histidine; L-alanyl-L-leucine; L-alanyl-L-threonine; L-arabinose; Arabinotriose; Arbutin; Arsenobetaine; Biotin; calcium(2+); Cob(I)alamin; Cob(II)alamin; Cadmium; L-cysteinylglycine; Chloride; Carbon dioxide; Co2+; chromate; Cu2+; laurate; Dextrin; Fe2+; Fe3+; Folate; Formate; D-Fructose; D-Galactose; galactitol; D-Glucosamine; D-glucose; L-glutamine; Glycyl-L-asparagine; Glycyl-L-aspartate; glycine betaine; Glycerol 3-phosphate; Gly-Cys; Glycyl-L-glutamine; Glycyl-L-glutamate; Glycylleucine; Glycyl-L-methionine; Glycylphenylalanine; Glycylproline; Glycyl-L-tyrosine; proton; Water; Hg2+; Hypoxanthine; potassium; D-lactate; Lactose; L-leucine; Maltose; Maltohexaose; maltotriose; D-Mannose; D-Methionine; L-methionine; L-methionyl-L-alanine; L-methionine-R-sulfoxide; L-Methionine Sulfoxide; magnesium; Mn2+; D-Mannitol; Menaquinone 7; Sodium; Nicotinate; Ammonium; O2; octadecanoate (n-C18:0); Lead; L-phenylalanine; Protoheme; hydrogenphosphate; (R)-Pantothenate; Putrescine; Riboflavin; Salicin; D-glucitol; L-serine; Siroheme; sulfate; Spermidine; Succinate; Sucrose; Thiamin; Thymidine; Trehalose; tetradecanoate (n-C14:0); L-tyrosine; uracil; Zinc.